MapMan bin: DNA damage response > base excision repair (BER) > flap structure-specific endonuclease (FEN1)
Species: Punica granatum
Database: MapMan bin assignment (PLAZA 5.0)
Identifier: 14.5.8
Parent bin: DNA damage response > base excision repair (BER)

Genes assigned to this bin (2):
- PGR031G0514
- PGR083G0274
